Fatty acid beta-oxidation in Tetrahymena thermophila SB210

Class: Lipid metabolism. Proteins placed by automatic annotation (unreviewed entries).

Other members. Genes: TTHERM_00325590 (I7LXT8), TTHERM_00530510 (I7MCX3)
